Purine nucleoside salvage in Rhodococcus coprophilus

Class: Purine metabolism. Proteins placed by automatic annotation (unreviewed entries).

Member: purine-nucleoside phosphorylase (EC 2.4.2.1). Genes: punA (NCTC10994_03851, A0A2X4UDS7)
  a purine 2'-deoxy-D-ribonucleoside + phosphate = a purine nucleobase + 2-deoxy-alpha-D-ribose 1-phosphate [RHEA:36431]
